One subsystem of phaeogem Pylaiella littoralis, a genome-scale metabolic model of Pylaiella littoralis: 4 reactions and 20 genes.

- GMP + H2O -> phosphate + guanosine in the cytosol. 5'-nucleotidase, encoded by (P_littoralis_Contig26_68_2) or (P_littoralis_Contig709_30_1) or (P_littoralis_Contig161_8_5) or (P_littoralis_Contig96_51_2) or (P_littoralis_Contig10_256_4) or (P_littoralis_Contig241_31_1) or (P_littoralis_Contig570_13_9) or (P_littoralis_Contig162_36_1) or (P_littoralis_Contig247_57_1 and P_littoralis_Contig35_14_1) or (P_littoralis_Contig1057_15_2) or (P_littoralis_Contig199_27_4).
- guanosine + H2O -> guanine + D-ribofuranose in the cytosol. guanosine hydrolase, encoded by (P_littoralis_Contig142_56_1) or (P_littoralis_Contig390_17_2) or (P_littoralis_Contig733_19_5).
- H+ + H2O + guanine -> ammonium + xanthine in the cytosol. Guanine aminohydrolase, encoded by (P_littoralis_Contig181_73_1) or (P_littoralis_Contig359_31_1) or (P_littoralis_Contig137_5_2).
- xanthine + NAD+ + H2O <-> urate + NADH + H+ in the cytosol. xanthine:NAD+ oxidoreductase, encoded by (P_littoralis_Contig974_13_4) or (P_littoralis_Contig215_54_1).

Genes: P_littoralis_Contig181_73_1, P_littoralis_Contig359_31_1, P_littoralis_Contig137_5_2, P_littoralis_Contig26_68_2, P_littoralis_Contig709_30_1, P_littoralis_Contig161_8_5, P_littoralis_Contig96_51_2, P_littoralis_Contig10_256_4, P_littoralis_Contig241_31_1, P_littoralis_Contig570_13_9, P_littoralis_Contig162_36_1, P_littoralis_Contig247_57_1, P_littoralis_Contig35_14_1, P_littoralis_Contig1057_15_2, P_littoralis_Contig199_27_4, P_littoralis_Contig142_56_1, P_littoralis_Contig390_17_2, P_littoralis_Contig733_19_5, P_littoralis_Contig974_13_4, P_littoralis_Contig215_54_1

Subsystem: guanosine nucleotides degradation II